One subsystem of EMBL GEMs Janibacter terrae NBRC 107853, a genome-scale metabolic model of Janibacter terrae NBRC 107853: 6 reactions and 6 genes.
The model file names no subsystems; reactions are grouped by the subsystem or pathway that their identifiers have in BiGG, VMH, KEGG or MetaCyc, so a group may be only a fragment of its pathway.

1. Lysine oxygenase, EC 1.13.12.2
   L-Lysine + O2 → CO2 + H+ + H2O + 5-Aminopentanamide  (cytosol)

2. APENTAMAH, EC 3.5.1.30
   H2O + 5-Aminopentanamide → 5-Aminopentanoate + Ammonia  (cytosol)
   Genes: WP_068325222.1

3. 5-aminopentanoate:2-oxoglutarate aminotransferase, EC 2.6.1.48
   2-Oxoglutarate + 5-Aminopentanoate ⇌ L-Glutamate + 5-Oxopentanoate  (cytosol)
   Genes: WP_068328169.1

4. Glutarate-semialdehyde:NAD+ oxidoreductase, EC 1.2.1.20
   H2O + NAD+ + 5-Oxopentanoate → 2 H+ + NADH + Glutarate  (cytosol)
   Genes: WP_068324564.1 or WP_068325128.1 or WP_068329438.1

5. Glutaryl-CoA synthetase, EC 6.2.1.6
   ATP + CoA + Glutarate → ADP + Phosphate + Glutaryl-CoA  (cytosol)

6. Glutaryl-CoA dehydrogenase (citosol), EC 1.3.99.7
   FAD + H+ + Glutaryl-CoA → Crotonoyl-CoA + CO2 + FADH2  (cytosol)
   Genes: WP_068321323.1

Subsystem: Lysine metabolism